Organism: Rodentolepis nana. Proteins placed by automatic annotation (unreviewed entries).

Sub-pathway: isocitrate from oxaloacetate
Step 1 of 2: citrate synthase (unknown stereospecificity) (EC 2.3.3.16); citrate (Si)-synthase (EC 2.3.3.1). Genes: HNAJ_LOCUS11582 (A0A0R3TUX9)
  oxaloacetate + acetyl-CoA + H2O = citrate + CoA + H(+) [RHEA:16845]

Sub-pathway: succinate from succinyl-CoA (ligase route)
Step 1 of 1: succinate--CoA ligase (ADP-forming) (EC 6.2.1.5); succinate--CoA ligase (GDP-forming) (EC 6.2.1.4). Genes: HNAJ_LOCUS4228 (A0A0R3TAZ1), HNAJ_LOCUS9653 (A0A0R3TQ55)
  succinate + ATP + CoA = succinyl-CoA + ADP + phosphate [RHEA:17661]
  GTP + succinate + CoA = succinyl-CoA + GDP + phosphate [RHEA:22120]

Sub-pathway: fumarate from succinate (eukaryal route)
Step 1 of 1: succinate dehydrogenase (EC 1.3.5.1). Genes: HNAJ_LOCUS3207 (A0A0R3T820), HNAJ_LOCUS5809 (A0A0R3TFH2)
  a quinone + succinate = fumarate + a quinol [RHEA:40523]

Not placed at a step:
Other members. Genes: HNAJ_LOCUS7306 (A0A0R3TJN4)

Pathway: tricarboxylic acid cycle (carbohydrate metabolism) in Rodentolepis nana.
